Organism: Elstera cyanobacteriorum. Proteins placed by automatic annotation (unreviewed entries).

Sub-pathway: D-alanine from L-alanine
Step 1 of 1: alanine racemase (EC 5.1.1.1). Genes: alr (CHR90_11610, A0A255XPH2)
  L-alanine = D-alanine [RHEA:20249]

Pathway: D-alanine biosynthesis (amino-acid biosynthesis) in Elstera cyanobacteriorum.
